MapMan bin: Carbohydrate metabolism > starch metabolism > degradation > maltose metabolism > cytosolic alpha-glucan phosphorylase
Species: Carica papaya
Database: MapMan bin assignment (PLAZA 5.0)
Identifier: 3.2.3.5.2
Parent bin: Carbohydrate metabolism > starch metabolism > degradation > maltose metabolism

Genes assigned to this bin (1):
- Cpa.g.sc27.5
